BC016579
Organism: Mus musculus (translated from human by orthology)
Identifier: E9QP50

Regulation collected from pathway and interaction resources:
1. Ar (Androgen receptor) regulates transcription of BC016579 [HTRIdb; PMID 20610535]
2. Binding partners, no direction known: Sgta [HuRI, IntAct; PMID 25416956, 32296183]; Tmprss2 [HuRI, IntAct; PMID 32296183]; Tmx2 [HINT, HuRI, IntAct; PMID 33961781, 32296183]